7,8-dihydroneopterin triphosphate biosynthesis in Winkia neuii BV029A5

Class: Cofactor biosynthesis. Proteins placed by automatic annotation (unreviewed entries).

Sub-pathway: 7,8-dihydroneopterin triphosphate from GTP
Step 1 of 1: GTP cyclohydrolase I (EC 3.5.4.16). Genes: folE (HMPREF9240_01350, K0YPX8)
  GTP + H2O = 7,8-dihydroneopterin 3'-triphosphate + formate + H(+) [RHEA:17473]
